Organism: Mus musculus
Source: Rat Genome Database disease ontology annotations
Evidence codes: ISO sequence orthology

Genes annotated directly (2):
- Syn1 (synapsin I): ISO from CTD; ISO from OMIM; ISO from ClinVar PMID:14985377
- Araf (Araf proto-oncogene, serine/threonine kinase): ISO from ClinVar PMID:28492532

Disease: X-linked epilepsy with variable learning disabilities and behavior disorders
An epilepsy characterized by epilepsy with variable learning disabilities and behavioral disorders in some patients that has material basis in heterozygous or hemizygous mutation in the SYN1 gene on chromosome Xp11.3-p11.2.
Identifier: DOID:0112122
Synonyms: EPILX; EPILX1; X-linked bathing epilepsy; X-linked epilepsy 1 with variable learning disabilities and behavior disorders; X-linked epilepsy-learning disabilities-behavior disorders syndrome; X-linked epilepsy with reflex bathing seizures
Parent terms: is a Epilepsy, X-linked, with or without impaired intellectual development and dysmorphic features
